A KEGG organism pathway
Organism: Mammaliicoccus vitulinus (Prokaryotes > Bacteria > Bacilli > Mammaliicoccus)
Projected from a reference pathway through KEGG orthologs, so not all of it need apply to this organism.

Reactions
  L-Asparagine => L-Aspartate. L-Asparagine + H2O <=> L-Aspartate + Ammonia (R00485, EC 3.5.1.1). Catalysed by L-asparaginase: I6J10_04835.
  3-Cyano-L-alanine => gamma-Glutamyl-beta-cyanoalanine. 3-Cyano-L-alanine + L-Glutamate <=> gamma-Glutamyl-beta-cyanoalanine + H2O (R03970, EC 2.3.2.2). Catalysed by gamma-glutamyltranspeptidase / glutathione hydrolase: I6J10_12455.
  3-Aminopropiononitrile => gamma-Glutamyl-beta-aminopropiononitrile. 3-Aminopropiononitrile + L-Glutamate <=> gamma-Glutamyl-beta-aminopropiononitrile + H2O (R03971, EC 2.3.2.2). Catalysed by gamma-glutamyltranspeptidase / glutathione hydrolase: I6J10_12455.
  Glycine <=> L-Serine. 5,10-Methylenetetrahydrofolate + Glycine + H2O <=> Tetrahydrofolate + L-Serine (R00945, EC 2.1.2.1). Catalysed by glycine hydroxymethyltransferase: I6J10_07915.

The pathway described above: Cyanoamino acid metabolism - Mammaliicoccus vitulinus
KEGG pathway mvt00460
Class: Metabolism > Metabolism of other amino acids
